# Galactose metabolism - Mycobacterium canettii CIPT 140070017
KEGG pathway mcz00052
Organism: Mycobacterium canettii CIPT 140070017 (Prokaryotes > Bacteria > Actinomycetota > Mycobacterium)
Derived from the reference map by orthology, which does not show that the pathway is active here.
Class: Metabolism > Carbohydrate metabolism

[UDP-Gal biosynthesis, Gal => UDP-Gal (module M00554, complete in this genome)]
Step 1: alpha-D-Galactose => alpha-D-Galactose 1-phosphate. ATP + alpha-D-Galactose <=> ADP + alpha-D-Galactose 1-phosphate (R01092, EC 2.7.1.6). Catalysed by galactokinase: galK (BN45_10706).
Step 2: alpha-D-Galactose 1-phosphate <=> UDP-alpha-D-galactose. UDP-glucose + alpha-D-Galactose 1-phosphate <=> D-Glucose 1-phosphate + UDP-alpha-D-galactose (R00955, EC 2.7.7.12). Catalysed by UDPglucose--hexose-1-phosphate uridylyltransferase: galT (BN45_10705).

[UDP-Galf biosynthesis, UDP-Glc => UDP-Galf (module M01004, complete in this genome)]
Step 1: UDP-glucose <=> UDP-alpha-D-galactose (R00291, EC 5.1.3.2). Catalysed by UDP-glucose 4-epimerase: galE (BN45_100146), galE (BN45_10554).
Step 2: UDP-alpha-D-galactose <=> UDP-alpha-D-galactofuranose (R00505, EC 5.4.99.9). Catalysed by UDP-galactopyranose mutase: glf (BN45_110170).

[Further reactions]
* D-Tagatose 6-phosphate <=> D-Tagatose 1,6-bisphosphate. D-Tagatose 6-phosphate + ATP <=> D-Tagatose 1,6-bisphosphate + ADP (R03236, EC 2.7.1.11). Catalysed by 6-phosphofructokinase 2: pfkB (BN45_50323); ATP-dependent phosphofructokinase / diphosphate-dependent phosphofructokinase: pfkA (BN45_51436).
* D-Tagatose 6-phosphate <=> D-Tagatose 1,6-bisphosphate. CTP + D-Tagatose 6-phosphate <=> CDP + D-Tagatose 1,6-bisphosphate (R03237, EC 2.7.1.11). Catalysed by 6-phosphofructokinase 2: pfkB.
* D-Tagatose 6-phosphate <=> D-Tagatose 1,6-bisphosphate. UTP + D-Tagatose 6-phosphate <=> UDP + D-Tagatose 1,6-bisphosphate (R03238, EC 2.7.1.11). Catalysed by 6-phosphofructokinase 2: pfkB.
* D-Tagatose 6-phosphate <=> D-Tagatose 1,6-bisphosphate. ITP + D-Tagatose 6-phosphate <=> IDP + D-Tagatose 1,6-bisphosphate (R03239, EC 2.7.1.11). Catalysed by 6-phosphofructokinase 2: pfkB.
* alpha-D-Glucose <=> alpha-D-Glucose 6-phosphate. ATP + alpha-D-Glucose <=> ADP + alpha-D-Glucose 6-phosphate (R01786, EC 2.7.1.2). Catalysed by glucokinase: BN45_10744.
* Sucrose => D-Glucose + D-Fructose. Sucrose + H2O <=> D-Fructose + D-Glucose (R00801, EC 3.2.1.20). Catalysed by alpha-glucosidase: aglA (BN45_50855).
* D-Glucose 1-phosphate <=> UDP-glucose. UTP + D-Glucose 1-phosphate <=> Diphosphate + UDP-glucose (R00289, EC 2.7.7.9). Catalysed by UTP--glucose-1-phosphate uridylyltransferase: galU (BN45_30021).
* D-Glucose 1-phosphate <=> alpha-D-Glucose 6-phosphate (R00959, EC 5.4.2.2). Catalysed by phosphoglucomutase: pgm (BN45_60056).

[Modules complete in this genome]
* UDP-Gal biosynthesis, Gal => UDP-Gal (M00554)
* UDP-Galf biosynthesis, UDP-Glc => UDP-Galf (M01004)
